Carbohydrates and related molecules in Alicyclobacillus acidiphilus NBRC 100859
Subsystem of EMBL GEMs Alicyclobacillus acidiphilus NBRC 100859, a genome-scale metabolic model of Alicyclobacillus acidiphilus NBRC 100859. It holds 8 reactions and 8 genes.
The model file names no subsystems; reactions are grouped by the subsystem or pathway that their identifiers have in BiGG, VMH, KEGG or MetaCyc, so a group may be only a fragment of its pathway.

reaction | equation | compartment | EC | gene rule | PMID
ALDD31_1: Aldehyde dehydrogenase  aminoacetaldehyde  NAD | H2O + NAD+ + Aminoacetaldehyde => Glycine + H+ + NADH | cytosol | - | - | -
ALDD6: Aldehyde dehydrogenase  hexanal  NAD | H2O + NAD+ + Hexanal => 2 H+ + Hexanoate (n-C6:0) + NADH | cytosol | 1.2.1.3, 1.2.1.36, 1.2.1.48 | - | -
ARABRr: Arabinose reductase | L-Arabinose + H+ + NADPH <=> NADP+ + L Arabinitol | cytosol | 1.1.1.2, 1.1.1.21 | WP_067624987.1 | -
FORAMD | H2O + Formamide => Formate + Ammonium | cytosol | 3.5.1.49 | WP_067621326.1 | -
GNKr: Gluconokinase | ATP + D Gluconate => 6-Phospho-D-gluconate + ADP + H+ | cytosol | 2.7.1.12 | WP_067621907.1 | -
LAAF: Alpha N arabinofuranosidase | 3 H2O + Alpha L Arabinan => 3 L-Arabinose | extracellular space | - | WP_067616901.1 | -
MLTG6: Maltodextrin glucosidase  dextrin | 2 H2O + Dextrin => 2 D-Glucose | cytosol | - | WP_083511701.1 | -
SUCD5_BS: Succinate dehydrogenase | FADH2 [cytosol] + 2 H+ [extracellular space] + Menaquinone 7 [cytosol] => FAD [cytosol] + 2 H+ [cytosol] + Menaquinol 7 [cytosol] | several | - | WP_067617453.1 and WP_067617456.1 and WP_067617459.1 | -

Genes: WP_067624987.1, WP_067621326.1, WP_067621907.1, WP_067616901.1, WP_083511701.1, WP_067617453.1, WP_067617456.1, WP_067617459.1